Sulfur relay system - Pseudolysobacter antarcticus
KEGG pathway xbc04122
Organism: Pseudolysobacter antarcticus (Prokaryotes > Bacteria > other Gammaproteobacteria > Pseudolysobacter)
Genes are placed on KEGG's reference pathway by orthology. The organism may not use every step.
Only part of this genome's gene assignments is listed here.
Class: Genetic Information Processing > Folding, sorting and degradation

Genes
mnmA (ELE36_09180): tRNA 2-thiouridine(34) synthase MnmA [K00566; EC 2.8.1.13]
ELE36_11380: sulfurtransferase [K01011; EC 2.8.1.1, 2.8.1.2]
ELE36_12385: sulfurtransferase [K01011; EC 2.8.1.1, 2.8.1.2]
thiS (ELE36_17090): sulfur carrier protein [K03154]
ELE36_07870: molybdenum cofactor biosynthesis protein MoaE [K03635; EC 2.8.1.12]
moaC (ELE36_07860): cyclic pyranopterin monophosphate synthase MoaC [K03637; EC 4.6.1.17]
moaB (ELE36_15225): molybdenum cofactor biosynthesis protein B [K03638; EC 2.7.7.75]
moaA (ELE36_07855): GTP 3',8-cyclase MoaA [K03639; EC 4.1.99.22]
moeB (ELE36_09920): molybdopterin-synthase adenylyltransferase MoeB [K21147; EC 2.7.7.80, 2.7.7.-, 2.8.1.11, 2.8.1.-]
